EMBL GEMs Sanguibacter suarezii NBRC 16159: 4 hydroxyphenylacetate catabolism
Organism: Sanguibacter suarezii NBRC 16159
3 reactions and 2 genes.
The model file names no subsystems; reactions are grouped by the subsystem or pathway that their identifiers have in BiGG, VMH, KEGG or MetaCyc, so a group may be only a fragment of its pathway.

1. 4 hydroxyphenylacetate 3 monooxygenase nadh, EC 1.14.14.9
   H+ + Nicotinamide adenine dinucleotide - reduced + O2 + 4-Hydroxyphenylacetate => H2O + Nicotinamide adenine dinucleotide + 3-4-Dihydroxyphenylacetate  (cytosol)
   Genes: WP_066460975.1

2. 3 4 dihydroxyphenylacetate 2 3 dioxygenase, EC 1.13.11.15
   O2 + 3-4-Dihydroxyphenylacetate => H+ + 2-Hydroxy-5-carboxymethylmuconate-Semialdehyde  (cytosol)

3. 5 carboxy 2 oxohept 3 enedioate decarboxylation
   H+ + 5-Carboxy-2-oxohept-3-enedioate => CO2 + 2-Hydroxyhepta-2-4-dienedioate  (cytosol)
   Genes: WP_066461645.1

Genes: WP_066460975.1, WP_066461645.1